Organism: Rattus norvegicus (translated from human by orthology)
Evidence: text mining, prediction, high-throughput screens or automatic expansion of pathway diagrams; not curated as such by hand

Text-mined or predicted regulation:
- Phosphorylation at Ser276 by Csnk1e [KEA; PMID 17570479]; Csnk2a2 [KEA; PMID 17570479]

Target: Slc39a7
Identifier: Q6MGB4
Protein name: Zinc transporter SLC39A7